L-cysteine biosynthesis in Nitrosomonas europaea ATCC 19718

Class: Amino-acid biosynthesis. Proteins placed by automatic annotation (unreviewed entries).

Sub-pathway: L-cysteine from L-serine
Step 2 of 2: cysteine synthase (EC 2.5.1.47). Genes: cysM (NE1443, Q82UN9)
  O-acetyl-L-serine + hydrogen sulfide = L-cysteine + acetate [RHEA:14829]
